MapMan bin: Enzyme classification > EC_3 hydrolases > EC_3.1 hydrolase acting on ester bond
Species: Magnolia biondii
Database: MapMan bin assignment (PLAZA 5.0)
Identifier: 50.3.1
Parent bin: Enzyme classification > EC_3 hydrolases

Genes assigned to this bin (13):
MBI01_g42892_MAGBIO, MBI02_g10549_MAGBIO, MBI03_g44531_MAGBIO, MBI04_g22946_MAGBIO, MBI04_g25412_MAGBIO, MBI04_g26980_MAGBIO, MBI04_g28562_MAGBIO, MBI09_g16513_MAGBIO, MBI13_g05965_MAGBIO, MBI16_g27570_MAGBIO, MBI16_g32665_MAGBIO, MBI16_g34841_MAGBIO, MBI19_g29889_MAGBIO
